Organism: Elizabethkingia occulta. Proteins placed by automatic annotation (unreviewed entries).

Other members. Genes: efp (BAZ10_09520, A0A1T3MCT0)

Pathway: polypeptide chain elongation (protein biosynthesis) in Elizabethkingia occulta.
